Organism: Blastococcus colisei. Proteins placed by automatic annotation (unreviewed entries).

Member: glycerol-3-phosphate dehydrogenase [NAD(P)(+)] (EC 1.1.1.94); glycerol-3-phosphate dehydrogenase (NAD(+)) (EC 1.1.1.8). Genes: gpsA (FHU33_1192, A0A543PCJ7)
  sn-glycerol 3-phosphate + NAD(+) = dihydroxyacetone phosphate + NADH + H(+) [RHEA:11092]
  sn-glycerol 3-phosphate + NADP(+) = dihydroxyacetone phosphate + NADPH + H(+) [RHEA:11096]

Pathway: glycerophospholipid metabolism (membrane lipid metabolism) in Blastococcus colisei.
